Organism: Aquisalimonas asiatica. Proteins placed by automatic annotation (unreviewed entries).

Sub-pathway: (R)-pantoate from 3-methyl-2-oxobutanoate
Step 1 of 2: 3-methyl-2-oxobutanoate hydroxymethyltransferase (EC 2.1.2.11). Genes: panB (SAMN04488052_101903, A0A1H8QZM5)
  (6R)-5,10-methylene-5,6,7,8-tetrahydrofolate + 3-methyl-2-oxobutanoate + H2O = 2-dehydropantoate + (6S)-5,6,7,8-tetrahydrofolate [RHEA:11824]
Step 2 of 2: 2-dehydropantoate 2-reductase (EC 1.1.1.169). Genes: SAMN04488052_103135 (A0A1H8SQS8), SAMN04488052_10916 (A0A1H8UZQ2)
  (R)-pantoate + NADP(+) = 2-dehydropantoate + NADPH + H(+) [RHEA:16233]

Sub-pathway: (R)-pantothenate from (R)-pantoate and beta-alanine
Step 1 of 1: pantoate--beta-alanine ligase (AMP-forming) (EC 6.3.2.1). Genes: panC (SAMN04488052_101902, A0A1H8R0U7)
  (R)-pantoate + beta-alanine + ATP = (R)-pantothenate + AMP + diphosphate + H(+) [RHEA:10912]

Pathway: (R)-pantothenate biosynthesis (cofactor biosynthesis) in Aquisalimonas asiatica.
